Various types of N-glycan biosynthesis - Brassica oleracea (wild cabbage)
KEGG pathway boe00513
Organism: Brassica oleracea (wild cabbage) (Eukaryotes > Plants > Eudicots > Mustard family)
Genes are placed on KEGG's reference pathway by orthology. The organism may not use every step.
Class: Metabolism > Glycan biosynthesis and metabolism

[Reactions]
  (Glc)3 (GlcNAc)2 (Man)9 (PP-Dol)1 + Protein asparagine => Dolichyl diphosphate + (Glc)3 (GlcNAc)2 (Man)9 (Asn)1. Protein asparagine + G00008 <=> Dolichyl diphosphate + G00009 (R05976, EC 2.4.99.18). Catalysed by dolichyl-diphosphooligosaccharide---protein glycosyltransferase: 106300344, 106317864, 106336281; dolichyl-diphosphooligosaccharide---protein glycosyltransferase subunit 1 (ribophorin I): 106300031, 106307065, 106327915; dolichyl-diphosphooligosaccharide---protein glycosyltransferase subunit 2 (ribophorin II): 106306940; dolichyl-diphosphooligosaccharide---protein glycosyltransferase subunit DDOST/WBP1: 106318321.
  (GlcNAc)2 (Man)9 (Asn)1 => (GlcNAc)2 (Man)8 (Asn)1. H2O + G00011 <=> D-Mannose + G10694 (R06722, EC 3.2.1.209). Catalysed by endoplasmic reticulum Man9GlcNAc2 1,2-alpha-mannosidase: 106295385, 106328390.
  (GlcNAc)2 (Man)8 (Asn)1 => (GlcNAc)2 (Man)5 (Asn)1. G10694 + 3 H2O <=> G00012 + 3 D-Mannose (R12479, EC 3.2.1.113). Catalysed by mannosyl-oligosaccharide alpha-1,2-mannosidase: 106300562, 106328708, 106335362, 106343312.
  (GlcNAc)2 (Man)5 (Asn)1 => (GlcNAc)3 (Man)5 (Asn)1. UDP-N-acetyl-D-glucosamine + G00012 <=> UDP + G00013 (R05983, EC 2.4.1.101). Catalysed by alpha-1,3-mannosyl-glycoprotein beta-1,2-N-acetylglucosaminyltransferase: 106303510.
  (GlcNAc)3 (Man)5 (Asn)1 => (GlcNAc)3 (Man)3 (Asn)1. G00013 + 2 H2O <=> G00014 + 2 alpha-D-Mannose (R05984, EC 3.2.1.114). Catalysed by alpha-mannosidase II: 106327011, 106334765.
  (GlcNAc)3 (Man)3 (Asn)1 => (GlcNAc)4 (Man)3 (Asn)1. UDP-N-acetyl-D-glucosamine + G00014 <=> UDP + G00015 (R05985, EC 2.4.1.143). Catalysed by alpha-1,6-mannosyl-glycoprotein beta-1,2-N-acetylglucosaminyltransferase: 106336243.
  (GlcNAc)4 (Man)3 (Asn)1 => (GlcNAc)4 (Man)3 (Xyl)1 (Asn)1. UDP-D-xylose + G00015 <=> UDP + G00179 (R06016, EC 2.4.2.38). Catalysed by glycoprotein 2-beta-D-xylosyltransferase: 106328005.
  (GlcNAc)4 (Man)3 (Xyl)1 (Asn)1 => (GlcNAc)4 (LFuc)1 (Man)3 (Xyl)1 (Asn)1. GDP-L-fucose + G00179 <=> GDP + G13056 (R09318, EC 2.4.1.214). Catalysed by glycoprotein 3-alpha-L-fucosyltransferase: 106301123, 106307787, 106343405.
  (GlcNAc)3 (LFuc)1 (Man)3 (Asn)1 => (GlcNAc)3 (LFuc)2 (Man)3. GDP-L-fucose + G10770 <=> GDP + G05477 (R11318, EC 2.4.1.214). Catalysed by glycoprotein 3-alpha-L-fucosyltransferase: 106301123, 106307787, 106343405.
  UDP-N-acetyl-D-glucosamine + N-Acetyl-D-glucosaminyldiphosphodolichol <=> UDP + N,N'-Chitobiosyldiphosphodolichol (R05970, EC 2.4.1.141). Catalysed by beta-1,4-N-acetylglucosaminyltransferase: 106308811; beta-1,4-N-acetylglucosaminyltransferase: 106301241, 106321822.
  GDP-D-mannose + N,N'-Chitobiosyldiphosphodolichol <=> GDP + G00003 (R05972, EC 2.4.1.142). Catalysed by beta-1,4-mannosyltransferase: 106295497, 106311945.
  GDP-D-mannose + G00003 <=> GDP + G00004 (R05973, EC 2.4.1.132). Catalysed by alpha-1,3/alpha-1,6-mannosyltransferase: 106298287.
  G00005 + GDP-D-mannose <=> G10526 + GDP (R06127, EC 2.4.1.131). Catalysed by alpha-1,2-mannosyltransferase: 106337364.
  G10526 + GDP-D-mannose <=> G00006 + GDP (R06128, EC 2.4.1.131). Catalysed by alpha-1,2-mannosyltransferase: 106337364.
  GDP-D-mannose + G00004 <=> GDP + G00005 (R06238, EC 2.4.1.257). Catalysed by alpha-1,3/alpha-1,6-mannosyltransferase: 106298287.
  Dolichyl phosphate D-mannose + G00006 <=> Dolichyl phosphate + G10595 (R06258, EC 2.4.1.258). Catalysed by alpha-1,3-mannosyltransferase: 106337396.
  Dolichyl phosphate D-mannose + G10596 <=> Dolichyl phosphate + G10597 (R06260, EC 2.4.1.260). Catalysed by alpha-1,6-mannosyltransferase: 106294422, 106308420.
  Dolichyl phosphate D-mannose + G10597 <=> Dolichyl phosphate + G00007 (R06261, EC 2.4.1.261). Catalysed by alpha-1,2-mannosyltransferase: 106343495.

[Interactions and regulation (reference wiring, genes placed by orthology)]
  106295385 [MAN1B]/106328390 [MAN1B] is linked to 106300562 [MAN1A_C] group (106300562 [MAN1A_C], 106328708 [MAN1A_C], 106335362 [MAN1A_C], 106343312 [MAN1A_C]) (relation type not given).
  106300562 [MAN1A_C] group is linked to 106303510 [MGAT1] (relation type not given).
  106303510 [MGAT1] is linked to 106327011 [MAN2]/106334765 [MAN2] (relation type not given).
  106327011 [MAN2]/106334765 [MAN2] is linked to 106336243 [MGAT2] (relation type not given).
  106336243 [MGAT2] is linked to 106328005 [XYLT] (relation type not given).
  106328005 [XYLT] is linked to 106301123 [glycoprotein 3-alpha-L-fucosyltransferase]/106307787 [glycoprotein 3-alpha-L-fucosyltransferase]/106343405 [glycoprotein 3-alpha-L-fucosyltransferase] (relation type not given).
  106301123 [glycoprotein 3-alpha-L-fucosyltransferase]/106307787 [glycoprotein 3-alpha-L-fucosyltransferase]/106343405 [glycoprotein 3-alpha-L-fucosyltransferase] is linked to 106305766 [GALT1] and 106296416 [HEXA_B]/106312424 [HEXA_B]/106336787 [HEXA_B] (relation type not given).
  106305766 [GALT1] is linked to 106298421 [FUT13] (relation type not given).
  106298421 [FUT13] is linked to 106296416 [HEXA_B]/106312424 [HEXA_B]/106336787 [HEXA_B] (relation type not given).

[Other genes on the map]
  106296416: beta-hexosaminidase 3 [K12373; EC 3.2.1.52]
  106312424: beta-hexosaminidase 2 [K12373; EC 3.2.1.52]
  106336787: beta-hexosaminidase 1 [K12373; EC 3.2.1.52]
  106298421: alpha-(1 [K14412; EC 2.4.1.65]
  106305766: beta-1 [K14413; EC 2.4.1.-]

[Modules complete in this genome]
  N-glycosylation by oligosaccharyltransferase (M00072)
